CMP-3-deoxy-D-manno-octulosonate biosynthesis in Pontibacter fetidus

Class: Nucleotide-sugar biosynthesis. Proteins placed by automatic annotation (unreviewed entries).

Sub-pathway: CMP-3-deoxy-D-manno-octulosonate from 3-deoxy-D-manno-octulosonate and CTP
Step 1 of 1: 3-deoxy-manno-octulosonate cytidylyltransferase (EC 2.7.7.38). Genes: kdsB (GWO68_12080, A0A6B2H3I7)
  3-deoxy-alpha-D-manno-oct-2-ulosonate + CTP = CMP-3-deoxy-beta-D-manno-octulosonate + diphosphate [RHEA:23448]
